A KEGG organism pathway
Organism: Drosophila persimilis (Eukaryotes > Animals > Insects > Diptera)
Genes are placed on KEGG's reference pathway by orthology. The organism may not use every step.

Genes
- 6589741: beta-galactosidase [K12309; EC 3.2.1.23]
- 6591876: beta-galactosidase [K12309; EC 3.2.1.23]
- Hexo2 (6597260): chitooligosaccharidolytic beta-N-acetylglucosaminidase [K12373; EC 3.2.1.52]
- 6597244: chitooligosaccharidolytic beta-N-acetylglucosaminidase [K12373; EC 3.2.1.52]
- Hexo1 (6599785): chitooligosaccharidolytic beta-N-acetylglucosaminidase [K12373; EC 3.2.1.52]
- 6594311: hexosaminidase D isoform X2 [K14459; EC 3.2.1.52]
- 6600802: probable beta-hexosaminidase fdl isoform X2 [K20730; EC 3.2.1.52]
- alpha-Man-IIb (6591632): alpha-mannosidase 2x [K01191; EC 3.2.1.24]
- LManI (6589605): LOW QUALITY PROTEIN: lysosomal alpha-mannosidase [K12311; EC 3.2.1.24]
- 6589606: lysosomal alpha-mannosidase isoform X1 [K12311; EC 3.2.1.24]
- 6593873: lysosomal alpha-mannosidase [K12311; EC 3.2.1.24]
- 6593875: lysosomal alpha-mannosidase [K12311; EC 3.2.1.24]
- 113565891: LOW QUALITY PROTEIN: lysosomal alpha-mannosidase-like [K12311; EC 3.2.1.24]
- 6593874: lysosomal alpha-mannosidase [K12311; EC 3.2.1.24]
- 113565380: lysosomal alpha-mannosidase-like [K12311; EC 3.2.1.24]
- 6594683: beta-mannosidase [K01192; EC 3.2.1.25]
- beta-Man (6594682): beta-mannosidase [K01192; EC 3.2.1.25]
- ENGase (6598423): uncharacterized protein LOC6598423 [K01227; EC 3.2.1.96]
- Fuca (6598910): putative alpha-L-fucosidase [K01206; EC 3.2.1.51]
- 6592594: L-asparaginase-like protein GL17509 [K01444; EC 3.5.1.26]
- 6592696: putative N(4)-(beta-N-acetylglucosaminyl)-L-asparaginase GL17147 [K01444; EC 3.5.1.26]
- 6594989: glucosylceramidase [K01201; EC 3.2.1.45]
- 6594990: glucosylceramidase [K01201; EC 3.2.1.45]
- 6598111: non-lysosomal glucosylceramidase isoform X1 [K17108; EC 3.2.1.45]

Name of this pathway: Other glycan degradation - Drosophila persimilis
KEGG pathway dpe00511
Class: Metabolism > Glycan biosynthesis and metabolism
